Cell cycle organisation > mitosis and meiosis > sister chromatid separation > spindle assembly checkpoint machinery > mitotic checkpoint kinase (MPS1)
Asparagus officinalis, MapMan bin assignment (PLAZA 5.0)

Identifier: 13.3.4.5.6
Parent bin: Cell cycle organisation > mitosis and meiosis > sister chromatid separation > spindle assembly checkpoint machinery

Genes assigned to this bin (2):
- evm.TU.AsparagusV1_03.1439.V1.1
- evm.TU.AsparagusV1_03.1438.V1.1
